Glutathione biosynthesis in Allobosea psychrotolerans

Class: Sulfur metabolism. Proteins placed by automatic annotation (unreviewed entries).

Sub-pathway: glutathione from L-cysteine and L-glutamate
Step 2 of 2: glutathione synthase (EC 6.3.2.3). Genes: gshB (CYD53_10428, A0A2S4ME97)
  gamma-L-glutamyl-L-cysteine + glycine + ATP = glutathione + ADP + phosphate + H(+) [RHEA:13557]
